Organism: Rattus norvegicus (translated from human by orthology)
Evidence: text mining, prediction, high-throughput screens or automatic expansion of pathway diagrams; not curated as such by hand

Text-mined or predicted regulation:
1. Phosphorylation at Ser318 by A6HL02 [Sparser; PMID 30866434]

Target: D3ZT14
Identifier: D3ZT14